A KEGG organism pathway
Organism: Solidesulfovibrio magneticus (Prokaryotes > Bacteria > Thermodesulfobacteriota > Solidesulfovibrio)
The steps and any description are KEGG's general ones. This genome's genes are matched to them by orthology.

Reactions:
- di-trans,poly-cis-Undecaprenyl diphosphate => di-trans,poly-cis-Undecaprenyl phosphate. di-trans,poly-cis-Undecaprenyl diphosphate + H2O <=> di-trans,poly-cis-Undecaprenyl phosphate + Orthophosphate (R05627, EC 3.6.1.27). Catalysed by undecaprenyl-diphosphatase: uppP (DMR_24020).
- UDP-N-acetyl-D-glucosamine + di-trans,poly-cis-Undecaprenyl phosphate => N-Acetyl-alpha-D-glucosaminyl-diphospho-ditrans,octacis-undecaprenol. UDP-N-acetyl-D-glucosamine + di-trans,poly-cis-Undecaprenyl phosphate <=> N-Acetyl-alpha-D-glucosaminyl-diphospho-ditrans,octacis-undecaprenol + UMP (R12859, EC 2.7.8.33). Catalysed by UDP-GlcNAc:undecaprenyl-phosphate/decaprenyl-phosphate GlcNAc-1-phosphate transferase: DMR_04940.
- CDP-glycerol + 4-O-[(2R)-1-Glycerophospho]-N-acetyl-beta-D-mannosaminyl-(1->4)-N-acetyl-alpha-D-glucosaminyl-diphospho-ditrans,octacis-undecaprenol => PolyGroP-WTA. n CDP-glycerol + 4-O-[(2R)-1-Glycerophospho]-N-acetyl-beta-D-mannosaminyl-(1->4)-N-acetyl-alpha-D-glucosaminyl-diphospho-ditrans,octacis-undecaprenol <=> n CMP + PolyGroP-WTA (R12861, EC 2.7.8.12). Catalysed by CDP-glycerol glycerophosphotransferase: DMR_p1_00590.
- CDP-ribitol + Und-PP-GlcNAc-ManNAc-GroP-RboP => PolyRboP-WTA. n CDP-ribitol + Und-PP-GlcNAc-ManNAc-GroP-RboP <=> n CMP + PolyRboP-WTA (R12865, EC 2.7.8.47). Catalysed by CDP-ribitol ribitolphosphotransferase / teichoic acid ribitol-phosphate polymerase: DMR_40290.
- (GlcNAc)1 (Gro)2 (ManNAc)1 (P)2 (PP-Und)1 + CDP-ribitol => (GlcNAc)1 (Gro)2 (ManNAc)1 (Rib-ol)1 (*)1 (P)3 (PP-Und)1. n CDP-ribitol + G13172 <=> n CMP + G13173 (R12869, EC 2.7.8.14). Catalysed by CDP-ribitol ribitolphosphotransferase / teichoic acid ribitol-phosphate polymerase: DMR_40290.

Name of this pathway: Teichoic acid biosynthesis - Solidesulfovibrio magneticus
KEGG pathway dma00552
Class: Metabolism > Glycan biosynthesis and metabolism
